MapMan bin: Lipid metabolism > fatty acid metabolism > fatty acid desaturation > front-end desaturation > clade-II delta-6 fatty acid desaturase
Species: Marchantia polymorpha
Database: MapMan bin assignment (MapMan store resource 538)
Identifier: 5.1.7.4.1
Parent bin: Lipid metabolism > fatty acid metabolism > fatty acid desaturation > front-end desaturation

Genes assigned to this bin (1):
- mapoly0184s0017
